A KEGG organism pathway
Organism: Nestor notabilis (Kea) (Eukaryotes > Animals > Birds > Psittaciformes)
Derived from the reference map by orthology, which does not show that the pathway is active here.

Reaction sequence 1
1) Acyl-CoA + Acetyl-CoA => 3-Oxoacyl-CoA. Acyl-CoA + Acetyl-CoA <=> CoA + 3-Oxoacyl-CoA (R00391, EC 2.3.1.16). Catalysed by acetyl-CoA acyltransferase 2: ACAA2 (104413091); acetyl-CoA acyltransferase: HADHB (104406141).
2) 3-Oxoacyl-CoA <=> (3S)-3-Hydroxyacyl-CoA. (3S)-3-Hydroxyacyl-CoA + NAD+ <=> 3-Oxoacyl-CoA + NADH + H+ (R01778, EC 1.1.1.211, 1.1.1.35). Catalysed by 3-hydroxyacyl-CoA dehydrogenase: HADH (104399571); enoyl-CoA hydratase / long-chain 3-hydroxyacyl-CoA dehydrogenase: HADHA (104406262).
3) (3S)-3-Hydroxyacyl-CoA <=> trans-2,3-Dehydroacyl-CoA. (3S)-3-Hydroxyacyl-CoA <=> trans-2,3-Dehydroacyl-CoA + H2O (R02685, EC 4.2.1.17). Catalysed by enoyl-CoA hydratase: ECHS1 (104413222); enoyl-CoA hydratase / long-chain 3-hydroxyacyl-CoA dehydrogenase: HADHA.
4) trans-2,3-Dehydroacyl-CoA => Acyl-CoA. Acyl-CoA + NADP+ <=> trans-2,3-Dehydroacyl-CoA + NADPH + H+ (R07162, EC 1.3.1.38). Catalysed by mitochondrial enoyl-[acyl-carrier protein] reductase / trans-2-enoyl-CoA reductase: MECR (104411267).
5) From the substrate of step 1: Butanoyl-CoA + Acetyl-CoA => 3-Oxohexanoyl-CoA. Acetyl-CoA + Butanoyl-CoA <=> CoA + 3-Oxohexanoyl-CoA (R01177, EC 2.3.1.16). Catalysed by acetyl-CoA acyltransferase 2: ACAA2; acetyl-CoA acyltransferase: HADHB.
6) 3-Oxohexanoyl-CoA <=> (S)-Hydroxyhexanoyl-CoA. (S)-Hydroxyhexanoyl-CoA + NAD+ <=> 3-Oxohexanoyl-CoA + NADH + H+ (R04748, EC 1.1.1.211, 1.1.1.35). Catalysed by 3-hydroxyacyl-CoA dehydrogenase: HADH; enoyl-CoA hydratase / long-chain 3-hydroxyacyl-CoA dehydrogenase: HADHA.
7) (S)-Hydroxyhexanoyl-CoA <=> trans-Hex-2-enoyl-CoA. (S)-Hydroxyhexanoyl-CoA <=> trans-Hex-2-enoyl-CoA + H2O (R04749, EC 4.2.1.17). Catalysed by enoyl-CoA hydratase: ECHS1; enoyl-CoA hydratase / long-chain 3-hydroxyacyl-CoA dehydrogenase: HADHA.
8) trans-Hex-2-enoyl-CoA => Hexanoyl-CoA. trans-Hex-2-enoyl-CoA + NADPH + H+ <=> Hexanoyl-CoA + NADP+ (R06985, EC 1.3.1.38). Catalysed by mitochondrial enoyl-[acyl-carrier protein] reductase / trans-2-enoyl-CoA reductase: MECR.
9) Hexanoyl-CoA + Acetyl-CoA => 3-Oxooctanoyl-CoA. Hexanoyl-CoA + Acetyl-CoA <=> CoA + 3-Oxooctanoyl-CoA (R04747, EC 2.3.1.16). Catalysed by acetyl-CoA acyltransferase 2: ACAA2; acetyl-CoA acyltransferase: HADHB.
10) 3-Oxooctanoyl-CoA <=> (S)-3-Hydroxyoctanoyl-CoA. (S)-3-Hydroxyoctanoyl-CoA + NAD+ <=> 3-Oxooctanoyl-CoA + NADH + H+ (R04745, EC 1.1.1.211, 1.1.1.35). Catalysed by 3-hydroxyacyl-CoA dehydrogenase: HADH; enoyl-CoA hydratase / long-chain 3-hydroxyacyl-CoA dehydrogenase: HADHA.
11) (S)-3-Hydroxyoctanoyl-CoA <=> trans-Oct-2-enoyl-CoA. (S)-3-Hydroxyoctanoyl-CoA <=> trans-Oct-2-enoyl-CoA + H2O (R04746, EC 4.2.1.17). Catalysed by enoyl-CoA hydratase: ECHS1; enoyl-CoA hydratase / long-chain 3-hydroxyacyl-CoA dehydrogenase: HADHA.
12) trans-Oct-2-enoyl-CoA => Octanoyl-CoA. Octanoyl-CoA + NADP+ <=> trans-Oct-2-enoyl-CoA + NADPH + H+ (R03776, EC 1.3.1.38). Catalysed by mitochondrial enoyl-[acyl-carrier protein] reductase / trans-2-enoyl-CoA reductase: MECR.
13) Octanoyl-CoA + Acetyl-CoA => 3-Oxodecanoyl-CoA. Octanoyl-CoA + Acetyl-CoA <=> CoA + 3-Oxodecanoyl-CoA (R03778, EC 2.3.1.16). Catalysed by acetyl-CoA acyltransferase 2: ACAA2; acetyl-CoA acyltransferase: HADHB.
14) 3-Oxodecanoyl-CoA <=> (S)-Hydroxydecanoyl-CoA. (S)-Hydroxydecanoyl-CoA + NAD+ <=> 3-Oxodecanoyl-CoA + NADH + H+ (R04743, EC 1.1.1.211, 1.1.1.35). Catalysed by 3-hydroxyacyl-CoA dehydrogenase: HADH; enoyl-CoA hydratase / long-chain 3-hydroxyacyl-CoA dehydrogenase: HADHA.
15) (S)-Hydroxydecanoyl-CoA <=> trans-Dec-2-enoyl-CoA. (S)-Hydroxydecanoyl-CoA <=> trans-Dec-2-enoyl-CoA + H2O (R04744, EC 4.2.1.17). Catalysed by enoyl-CoA hydratase: ECHS1; enoyl-CoA hydratase / long-chain 3-hydroxyacyl-CoA dehydrogenase: HADHA.
16) trans-Dec-2-enoyl-CoA => Decanoyl-CoA. Decanoyl-CoA + NADP+ <=> trans-Dec-2-enoyl-CoA + NADPH + H+ (R04753, EC 1.3.1.38). Catalysed by mitochondrial enoyl-[acyl-carrier protein] reductase / trans-2-enoyl-CoA reductase: MECR.
17) Decanoyl-CoA + Acetyl-CoA => 3-Oxododecanoyl-CoA. Decanoyl-CoA + Acetyl-CoA <=> CoA + 3-Oxododecanoyl-CoA (R04742, EC 2.3.1.16). Catalysed by acetyl-CoA acyltransferase 2: ACAA2; acetyl-CoA acyltransferase: HADHB.
18) 3-Oxododecanoyl-CoA <=> (S)-3-Hydroxydodecanoyl-CoA. (S)-3-Hydroxydodecanoyl-CoA + NAD+ <=> 3-Oxododecanoyl-CoA + NADH + H+ (R04741, EC 1.1.1.211, 1.1.1.35). Catalysed by 3-hydroxyacyl-CoA dehydrogenase: HADH; enoyl-CoA hydratase / long-chain 3-hydroxyacyl-CoA dehydrogenase: HADHA.
19) (S)-3-Hydroxydodecanoyl-CoA <=> 2-trans-Dodecenoyl-CoA. (S)-3-Hydroxydodecanoyl-CoA <=> 2-trans-Dodecenoyl-CoA + H2O (R04170, EC 4.2.1.17). Catalysed by enoyl-CoA hydratase: ECHS1; enoyl-CoA hydratase / long-chain 3-hydroxyacyl-CoA dehydrogenase: HADHA.
20) 2-trans-Dodecenoyl-CoA => Lauroyl-CoA. Lauroyl-CoA + NADP+ <=> 2-trans-Dodecenoyl-CoA + NADPH + H+ (R03856, EC 1.3.1.38). Catalysed by mitochondrial enoyl-[acyl-carrier protein] reductase / trans-2-enoyl-CoA reductase: MECR.
21) Lauroyl-CoA + Acetyl-CoA => 3-Oxotetradecanoyl-CoA. Lauroyl-CoA + Acetyl-CoA <=> CoA + 3-Oxotetradecanoyl-CoA (R03858, EC 2.3.1.16). Catalysed by acetyl-CoA acyltransferase 2: ACAA2; acetyl-CoA acyltransferase: HADHB.
22) 3-Oxotetradecanoyl-CoA <=> (S)-3-Hydroxytetradecanoyl-CoA. (S)-3-Hydroxytetradecanoyl-CoA + NAD+ <=> 3-Oxotetradecanoyl-CoA + NADH (R04739, EC 1.1.1.211, 1.1.1.35). Catalysed by 3-hydroxyacyl-CoA dehydrogenase: HADH; enoyl-CoA hydratase / long-chain 3-hydroxyacyl-CoA dehydrogenase: HADHA.
23) (S)-3-Hydroxytetradecanoyl-CoA <=> trans-Tetradec-2-enoyl-CoA. (S)-3-Hydroxytetradecanoyl-CoA <=> trans-Tetradec-2-enoyl-CoA + H2O (R04740, EC 4.2.1.17). Catalysed by enoyl-CoA hydratase: ECHS1; enoyl-CoA hydratase / long-chain 3-hydroxyacyl-CoA dehydrogenase: HADHA.
24) trans-Tetradec-2-enoyl-CoA => Tetradecanoyl-CoA. Tetradecanoyl-CoA + NADP+ <=> trans-Tetradec-2-enoyl-CoA + NADPH + H+ (R03989, EC 1.3.1.38). Catalysed by mitochondrial enoyl-[acyl-carrier protein] reductase / trans-2-enoyl-CoA reductase: MECR.
25) Tetradecanoyl-CoA + Acetyl-CoA => 3-Oxopalmitoyl-CoA. Tetradecanoyl-CoA + Acetyl-CoA <=> CoA + 3-Oxopalmitoyl-CoA (R03991, EC 2.3.1.16). Catalysed by acetyl-CoA acyltransferase 2: ACAA2; acetyl-CoA acyltransferase: HADHB.
26) 3-Oxopalmitoyl-CoA <=> (S)-3-Hydroxyhexadecanoyl-CoA. (S)-3-Hydroxyhexadecanoyl-CoA + NAD+ <=> 3-Oxopalmitoyl-CoA + NADH + H+ (R04737, EC 1.1.1.211, 1.1.1.35). Catalysed by 3-hydroxyacyl-CoA dehydrogenase: HADH; enoyl-CoA hydratase / long-chain 3-hydroxyacyl-CoA dehydrogenase: HADHA.
27) (S)-3-Hydroxyhexadecanoyl-CoA <=> trans-Hexadec-2-enoyl-CoA. (S)-3-Hydroxyhexadecanoyl-CoA <=> trans-Hexadec-2-enoyl-CoA + H2O (R04738, EC 4.2.1.17). Catalysed by enoyl-CoA hydratase: ECHS1; enoyl-CoA hydratase / long-chain 3-hydroxyacyl-CoA dehydrogenase: HADHA.
28) trans-Hexadec-2-enoyl-CoA => Palmitoyl-CoA. Palmitoyl-CoA + NADP+ <=> trans-Hexadec-2-enoyl-CoA + NADPH + H+ (R01278, EC 1.3.1.38). Catalysed by mitochondrial enoyl-[acyl-carrier protein] reductase / trans-2-enoyl-CoA reductase: MECR.

Further reactions
- Palmitoyl-CoA => Hexadecanoic acid. Palmitoyl-CoA + H2O <=> CoA + Hexadecanoic acid (R01274, EC 3.1.2.2, 3.1.2.22). Catalysed by acyl-coenzyme A thioesterase 1/2/4: 104402916, 104407283, 104408809, 104409970; palmitoyl-protein thioesterase: PPT1 (104410460); acyl-coenzyme A thioesterase 7: ACOT7 (104408015).
- Malonyl-CoA + Very-long-chain acyl-CoA => Very-long-chain 3-oxoacyl-CoA. Very-long-chain acyl-CoA + Malonyl-CoA <=> Very-long-chain 3-oxoacyl-CoA + CO2 + CoA (R10825, EC 2.3.1.199). Catalysed by elongation of very long chain fatty acids protein 6: ELOVL6 (104408904); elongation of very long chain fatty acids protein 2: ELOVL2 (104408005); elongation of very long chain fatty acids protein 5: ELOVL5 (104402039); elongation of very long chain fatty acids protein 1: ELOVL1 (104407633); elongation of very long chain fatty acids protein 4: ELOVL4 (104413210); elongation of very long chain fatty acids protein 7: ELOVL7 (104411001).
- Very-long-chain 3-oxoacyl-CoA => Very-long-chain (3R)-3-hydroxyacyl-CoA. Very-long-chain (3R)-3-hydroxyacyl-CoA + NADP+ <=> Very-long-chain 3-oxoacyl-CoA + NADPH + H+ (R10826, EC 1.1.1.330). Catalysed by 17beta-estradiol 17-dehydrogenase / very-long-chain 3-oxoacyl-CoA reductase: HSD17B12 (104403474).
- Very-long-chain (3R)-3-hydroxyacyl-CoA => Very-long-chain trans-2,3-dehydroacyl-CoA. Very-long-chain (3R)-3-hydroxyacyl-CoA <=> Very-long-chain trans-2,3-dehydroacyl-CoA + H2O (R10827, EC 4.2.1.134). Catalysed by very-long-chain (3R)-3-hydroxyacyl-CoA dehydratase: HACD3 (104407881), HACD2 (104408711), HACD4 (104411023), HACD1 (104412698).
- Very-long-chain trans-2,3-dehydroacyl-CoA => Long-chain acyl-CoA. Very-long-chain acyl-CoA + NADP+ <=> Very-long-chain trans-2,3-dehydroacyl-CoA + NADPH + H+ (R10828, EC 1.3.1.93). Catalysed by very-long-chain enoyl-CoA reductase: TECR (104407465).
- Long-chain acyl-CoA => Long-chain fatty acid. Long-chain acyl-CoA + H2O <=> Long-chain fatty acid + CoA (R09450, EC 3.1.2.2). Catalysed by acyl-coenzyme A thioesterase 1/2/4: 104402916, 104407283, 104408809, 104409970; acyl-coenzyme A thioesterase 7: ACOT7; acyl-coenzyme A thioesterase MBLAC2: MBLAC2 (104410089).

This pathway is Fatty acid elongation - Nestor notabilis (Kea).
KEGG pathway nnt00062
Class: Metabolism > Lipid metabolism

Modules complete in this genome
- Fatty acid elongation in endoplasmic reticulum (M00415)
- Fatty acid elongation in mitochondria (M00085)
